Vitamin B6 metabolism in Candidatus Azobacteroides pseudotrichonymphae genomovar. CFP2
Subsystem of KBase model GCF_000010645.1, a genome-scale metabolic model of Candidatus Azobacteroides pseudotrichonymphae genomovar. CFP2. It holds 7 reactions and 6 genes.
The model file names no subsystems; reactions are grouped by the subsystem or pathway that their identifiers have in BiGG, VMH, KEGG or MetaCyc, so a group may be only a fragment of its pathway.

1. D-erythrose 4-phosphate:NAD+ oxidoreductase (rxn01331_c0), EC 1.2.1.72
   H2O + NAD + D-Erythrose4-phosphate => NADH + 2 H+ + 4-Phosphoerythronate  (cytosol)
   Genes: CFPG_RS01980

2. ATP:pyridoxal 5'-phosphotransferase (rxn00124_c0), EC 2.7.1.35
   ATP + Pyridoxal <=> ADP + Pyridoxal phosphate + H+  (cytosol)
   Genes: CFPG_RS03005

3. O-Phospho-4-hydroxy-L-threonine phospho-lyase (adding water) (rxn03446_c0), EC 4.2.3.1
   H2O + 4-(Phosphonooxy)-threonine => Phosphate + 4-Hydroxy-L-threonine  (cytosol)
   Genes: CFPG_RS03780

4. ATP:pyridoxine 5'-phosphotransferase (rxn01396_c0), EC 2.7.1.-, 2.7.1.35
   ATP + Pyridoxol <=> ADP + H+ + Pyridoxine phosphate  (cytosol)
   Genes: CFPG_RS03005

5. ATP:pyridoxal 5'-phosphotransferase (rxn01807_c0), EC 2.7.1.35
   ATP + PM <=> ADP + H+ + Pyridoxamine phosphate  (cytosol)
   Genes: CFPG_RS03005

6. Pyridoxal 5-phosphate synthase (rxn05144_c0)
   L-Glutamine + Glyceraldehyde3-phosphate + D-Ribulose5-phosphate => 3 H2O + Phosphate + Pyridoxal phosphate + L-Glutamate + H+  (cytosol)
   Genes: CFPG_RS01730 or CFPG_RS01735

7. O-Phospho-4-hydroxy-L-threonine:2-oxoglutarate aminotransferase (rxn03445_c0), EC 2.6.1.52
   2-Oxoglutarate + 4-(Phosphonooxy)-threonine <=> L-Glutamate + 2-Oxo-3-hydroxy-4-phosphobutanoate  (cytosol)
   Genes: CFPG_RS01290

Genes: CFPG_RS01980, CFPG_RS03005, CFPG_RS03780, CFPG_RS01730, CFPG_RS01735, CFPG_RS01290